Peptide metabolism in Bifidobacterium adolescentis ERR1022320
Subsystem of AGORA2 Bifidobacterium adolescentis ERR1022320, a genome-scale metabolic model of Bifidobacterium adolescentis ERR1022320, version 2.01. It holds 18 reactions and 3 genes.

reaction | equation | compartment | EC | gene rule | PMID
ALAASP1c: Hydrolysis of L-alanyl-L-aspartate | L-alanyl-L-aspartate + H2O <=> L-alanine + L-aspartate | cytosol | 3.4.11.23 | ERR1022320.contigs.RAST.CDS.764 or ERR1022320.contigs.RAST.CDS.303 or ERR1022320.contigs.RAST.CDS.1588 or ERR1022320.contigs.RAST.CDS.1588 | -
ALAGLN1c: Hydrolysis of L-alanyl-L-glutamine | L-alanyl-L-glutamine + H2O <=> L-alanine + L-glutamine | cytosol | 3.4.11.23 | ERR1022320.contigs.RAST.CDS.764 or ERR1022320.contigs.RAST.CDS.303 or ERR1022320.contigs.RAST.CDS.1588 or ERR1022320.contigs.RAST.CDS.1588 | -
ALAGLU1c: Hydrolysis of L-alanyl-L-glutamate | L-alanyl-L-glutamate + H2O <=> L-alanine + L-glutamate | cytosol | 3.4.11.23 | ERR1022320.contigs.RAST.CDS.764 or ERR1022320.contigs.RAST.CDS.303 or ERR1022320.contigs.RAST.CDS.1588 or ERR1022320.contigs.RAST.CDS.1588 | -
ALAGLY1c: Hydrolysis of L-alanylglycine | L-alanylglycine + H2O <=> L-alanine + Glycine | cytosol | 3.4.11.23 | ERR1022320.contigs.RAST.CDS.764 or ERR1022320.contigs.RAST.CDS.303 or ERR1022320.contigs.RAST.CDS.1588 or ERR1022320.contigs.RAST.CDS.1588 | -
ALAHIS1c: Hydrolysis of L-alanyl-L-histidine | L-alanyl-L-histidine + H2O <=> L-alanine + L-histidine | cytosol | 3.4.11.23 | ERR1022320.contigs.RAST.CDS.764 or ERR1022320.contigs.RAST.CDS.303 or ERR1022320.contigs.RAST.CDS.1588 or ERR1022320.contigs.RAST.CDS.1588 | -
ALALEU1c: Hydrolysis of L-alanyl-L-leucine | L-alanyl-L-leucine + H2O <=> L-alanine + L-leucine | cytosol | 3.4.11.23 | ERR1022320.contigs.RAST.CDS.764 or ERR1022320.contigs.RAST.CDS.303 or ERR1022320.contigs.RAST.CDS.1588 or ERR1022320.contigs.RAST.CDS.1588 | -
ALATHR1c: Hydrolysis of L-alanyl-L-threonine | L-alanyl-L-threonine + H2O <=> L-alanine + L-threonine | cytosol | 3.4.11.23 | ERR1022320.contigs.RAST.CDS.764 or ERR1022320.contigs.RAST.CDS.303 or ERR1022320.contigs.RAST.CDS.1588 or ERR1022320.contigs.RAST.CDS.1588 | -
METALA1c: Hydrolysis of L-methionyl-L-alanine | H2O + L-methionyl-L-alanine <=> L-alanine + L-methionine | cytosol | 3.4.11.23 | ERR1022320.contigs.RAST.CDS.764 or ERR1022320.contigs.RAST.CDS.303 or ERR1022320.contigs.RAST.CDS.1588 or ERR1022320.contigs.RAST.CDS.1588 | -
GLYMET1c: Hydrolysis of Glycyl-L-methionine | Glycyl-L-methionine + H2O <=> Glycine + L-methionine | cytosol | 3.4.11.23 | ERR1022320.contigs.RAST.CDS.764 or ERR1022320.contigs.RAST.CDS.303 or ERR1022320.contigs.RAST.CDS.1588 or ERR1022320.contigs.RAST.CDS.1588 | -
GLYASN1c: Hydrolysis of Glycyl-L-asparagine | Glycyl-L-asparagine + H2O <=> L-asparagine + Glycine | cytosol | 3.4.11.23 | ERR1022320.contigs.RAST.CDS.764 or ERR1022320.contigs.RAST.CDS.303 or ERR1022320.contigs.RAST.CDS.1588 or ERR1022320.contigs.RAST.CDS.1588 | -
GLYASP1c: Hydrolysis of Glycyl-L-aspartate | Glycyl-L-aspartate + H2O <=> L-aspartate + Glycine | cytosol | 3.4.11.23 | ERR1022320.contigs.RAST.CDS.764 or ERR1022320.contigs.RAST.CDS.303 or ERR1022320.contigs.RAST.CDS.1588 or ERR1022320.contigs.RAST.CDS.1588 | -
GLYGLN1c: Hydrolysis of Glycyl-L-glutamine | Glycyl-L-glutamine + H2O <=> L-glutamine + Glycine | cytosol | 3.4.11.23 | ERR1022320.contigs.RAST.CDS.764 or ERR1022320.contigs.RAST.CDS.303 or ERR1022320.contigs.RAST.CDS.1588 or ERR1022320.contigs.RAST.CDS.1588 | -
GLYGLU1c: Hydrolysis of Glycyl-L-glutamate | Glycyl-L-glutamate + H2O <=> L-glutamate + Glycine | cytosol | 3.4.11.23 | ERR1022320.contigs.RAST.CDS.764 or ERR1022320.contigs.RAST.CDS.303 or ERR1022320.contigs.RAST.CDS.1588 or ERR1022320.contigs.RAST.CDS.1588 | -
GLYLEUHYDROc: Hydrolysis of Glycylleucine | Glycylleucine + H2O <=> Glycine + L-leucine | cytosol | 3.4.11.2 | ERR1022320.contigs.RAST.CDS.764 or ERR1022320.contigs.RAST.CDS.303 or ERR1022320.contigs.RAST.CDS.1588 or ERR1022320.contigs.RAST.CDS.1588 | -
GLYPHEHYc: Hydrolysis of Glycylphenylalanine | Glycylphenylalanine + H2O <=> Glycine + L-phenylalanine | cytosol | 3.4.11.2 | ERR1022320.contigs.RAST.CDS.764 or ERR1022320.contigs.RAST.CDS.303 or ERR1022320.contigs.RAST.CDS.1588 or ERR1022320.contigs.RAST.CDS.1588 | -
GLYPROPRO1c: Hydrolysis of Prolylglycine | Glycylproline + H2O <=> Glycine + L-proline | cytosol | 3.4.13.18 | ERR1022320.contigs.RAST.CDS.764 or ERR1022320.contigs.RAST.CDS.303 or ERR1022320.contigs.RAST.CDS.1588 or ERR1022320.contigs.RAST.CDS.1588 | -
GLYTYR1c: Hydrolysis of Glycyl-L-tyrosine | Glycyl-L-tyrosine + H2O <=> Glycine + L-tyrosine | cytosol | 3.4.11.23 | ERR1022320.contigs.RAST.CDS.764 or ERR1022320.contigs.RAST.CDS.303 or ERR1022320.contigs.RAST.CDS.1588 or ERR1022320.contigs.RAST.CDS.1588 | -
AMPTASEGC: Gly-Cys aminopeptidase | Gly-Cys + H2O => L-cysteine + Glycine | cytosol | - | ERR1022320.contigs.RAST.CDS.764 or ERR1022320.contigs.RAST.CDS.303 or ERR1022320.contigs.RAST.CDS.1588 or ERR1022320.contigs.RAST.CDS.1588 | -